Organism: Homo sapiens
Evidence: text mining, prediction, high-throughput screens or automatic expansion of pathway diagrams; not curated as such by hand

Text-mined or predicted regulation:
1. PTK6 (Protein-tyrosine kinase 6) acts on [this gene product] [Sparser; PMID 31844057]
2. Transcription factors without a cited paper, each regulates transcription of [this gene product]: CEBPA, E2F4, ETS1, GATA3, MITF, RUNX1, SPI1, STAT1, TFAP2C [PAZAR, DoRothEA confidence D]; FOXA1 [HOCOMOCO, PAZAR, DoRothEA confidence C]; LEF1 [ReMap, DoRothEA confidence D]
3. Phosphorylation at Ser164 by GSK3B [PhosphoNetworks]
4. Phosphorylation at Thr196 by CAMKK1 [PhosphoNetworks]; TGFBR2 [PhosphoNetworks]
5. Phosphorylation at Ser409 by CDK7 [PhosphoNetworks]; STK17A [PhosphoNetworks]
6. Phosphorylation at Ser473 by GSK3B [PhosphoNetworks]; CAMKK1 [PhosphoNetworks]; WEE1 [PhosphoNetworks]
7. Phosphorylation at Ser477 by GSK3B [PhosphoNetworks]; CDK7 [PhosphoNetworks]
8. Phosphorylation at Tyr523 by PTK6 [Sparser; PMID 31844057]

Target: PSPC1
Identifier: Q8WXF1
Protein name: Paraspeckle component 1